A KEGG organism pathway
Organism: Xanthomonas arboricola (Prokaryotes > Bacteria > other Gammaproteobacteria > Xanthomonas)
Genes are placed on KEGG's reference pathway by orthology. The organism may not use every step.

Reaction sequence 1:
(1) L-Aspartate => 4-Phospho-L-aspartate. ATP + L-Aspartate <=> ADP + 4-Phospho-L-aspartate (R00480, EC 2.7.2.4). Catalysed by bifunctional aspartokinase / homoserine dehydrogenase 1: XB05_04220; bifunctional diaminopimelate decarboxylase / aspartate kinase: XB05_09300.
(2) 4-Phospho-L-aspartate => L-Aspartate 4-semialdehyde. L-Aspartate 4-semialdehyde + Orthophosphate + NADP+ <=> 4-Phospho-L-aspartate + NADPH + H+ (R02291, EC 1.2.1.11). Catalysed by aspartate-semialdehyde dehydrogenase: XB05_08305.
(3) L-Aspartate 4-semialdehyde => (2S,4S)-4-Hydroxy-2,3,4,5-tetrahydrodipicolinate. L-Aspartate 4-semialdehyde + Pyruvate <=> (2S,4S)-4-Hydroxy-2,3,4,5-tetrahydrodipicolinate + H2O (R10147, EC 4.3.3.7). Catalysed by 4-hydroxy-tetrahydrodipicolinate synthase: XB05_03855.
(4) (2S,4S)-4-Hydroxy-2,3,4,5-tetrahydrodipicolinate => 2,3,4,5-Tetrahydrodipicolinate. 2,3,4,5-Tetrahydrodipicolinate + NAD+ + H2O <=> (2S,4S)-4-Hydroxy-2,3,4,5-tetrahydrodipicolinate + NADH + H+ (R04198, EC 1.17.1.8). Catalysed by 4-hydroxy-tetrahydrodipicolinate reductase: XB05_04430. Alternatively: 2,3,4,5-Tetrahydrodipicolinate + NADP+ + H2O <=> (2S,4S)-4-Hydroxy-2,3,4,5-tetrahydrodipicolinate + NADPH + H+ (R04199, EC 1.17.1.8). Catalysed by 4-hydroxy-tetrahydrodipicolinate reductase: XB05_04430.
(5) 2,3,4,5-Tetrahydrodipicolinate => N-Succinyl-2-L-amino-6-oxoheptanedioate. Succinyl-CoA + 2,3,4,5-Tetrahydrodipicolinate + H2O <=> CoA + N-Succinyl-2-L-amino-6-oxoheptanedioate (R04365, EC 2.3.1.117). Catalysed by 2,3,4,5-tetrahydropyridine-2,6-dicarboxylate N-succinyltransferase: XB05_02145.
(6) N-Succinyl-2-L-amino-6-oxoheptanedioate <=> N-Succinyl-LL-2,6-diaminoheptanedioate. N-Succinyl-LL-2,6-diaminoheptanedioate + 2-Oxoglutarate <=> N-Succinyl-2-L-amino-6-oxoheptanedioate + L-Glutamate (R04475, EC 2.6.1.17). Catalysed by acetylornithine/N-succinyldiaminopimelate aminotransferase: XB05_05120, XB05_11775.
(7) N-Succinyl-LL-2,6-diaminoheptanedioate => LL-2,6-Diaminoheptanedioate. N-Succinyl-LL-2,6-diaminoheptanedioate + H2O <=> Succinate + LL-2,6-Diaminoheptanedioate (R02734, EC 3.5.1.18). Catalysed by succinyl-diaminopimelate desuccinylase: XB05_02160.
(8) LL-2,6-Diaminoheptanedioate <=> meso-2,6-Diaminoheptanedioate (R02735, EC 5.1.1.7). Catalysed by diaminopimelate epimerase: XB05_20610.
(9) meso-2,6-Diaminoheptanedioate => L-Lysine. meso-2,6-Diaminoheptanedioate <=> L-Lysine + CO2 (R00451, EC 4.1.1.20). Catalysed by diaminopimelate decarboxylase: XB05_10595; bifunctional diaminopimelate decarboxylase / aspartate kinase: XB05_09300.

Further reactions:
2-Oxoadipate <=> L-2-Aminoadipate. L-2-Aminoadipate + 2-Oxoglutarate <=> 2-Oxoadipate + L-Glutamate (R01939, EC 2.6.1.39). Catalysed by 2-aminoadipate transaminase: XB05_04415.
meso-2,6-Diaminoheptanedioate => UDP-N-acetylmuramoyl-L-alanyl-gamma-D-glutamyl-meso-2,6-diaminopimelate. ATP + UDP-N-acetylmuramoyl-L-alanyl-D-glutamate + meso-2,6-Diaminoheptanedioate <=> ADP + Orthophosphate + UDP-N-acetylmuramoyl-L-alanyl-gamma-D-glutamyl-meso-2,6-diaminopimelate (R02788, EC 6.3.2.13). Catalysed by UDP-N-acetylmuramoyl-L-alanyl-D-glutamate--2,6-diaminopimelate ligase: XB05_20820.
UDP-N-acetylmuramoyl-L-alanyl-gamma-D-glutamyl-meso-2,6-diaminopimelate => UDP-N-acetylmuramoyl-L-alanyl-D-glutamyl-6-carboxy-L-lysyl-D-alanyl-D-alanine. ATP + UDP-N-acetylmuramoyl-L-alanyl-gamma-D-glutamyl-meso-2,6-diaminopimelate + D-Alanyl-D-alanine <=> ADP + Orthophosphate + UDP-N-acetylmuramoyl-L-alanyl-D-glutamyl-6-carboxy-L-lysyl-D-alanyl-D-alanine (R04617, EC 6.3.2.10). Catalysed by UDP-N-acetylmuramoyl-tripeptide--D-alanyl-D-alanine ligase: XB05_20825.
L-Homoserine <=> L-Aspartate 4-semialdehyde. L-Homoserine + NAD+ <=> L-Aspartate 4-semialdehyde + NADH + H+ (R01773, EC 1.1.1.3). Catalysed by homoserine dehydrogenase: XB05_09865; bifunctional aspartokinase / homoserine dehydrogenase 1: XB05_04220.
L-Homoserine <=> L-Aspartate 4-semialdehyde. L-Homoserine + NADP+ <=> L-Aspartate 4-semialdehyde + NADPH + H+ (R01775, EC 1.1.1.3). Catalysed by homoserine dehydrogenase: XB05_09865; bifunctional aspartokinase / homoserine dehydrogenase 1: XB05_04220.

This pathway is Lysine biosynthesis - Xanthomonas arboricola.
KEGG pathway xar00300
Class: Metabolism > Amino acid metabolism

Modules complete in this genome:
Lysine biosynthesis, succinyl-DAP pathway, aspartate => lysine (M00016)
